CDP-diacylglycerol biosynthesis in Streptomyces sviceus ATCC 29083

Class: Phospholipid metabolism. Proteins placed by automatic annotation (unreviewed entries).

Sub-pathway: CDP-diacylglycerol from sn-glycerol 3-phosphate
Step 3 of 3: phosphatidate cytidylyltransferase (EC 2.7.7.41). Genes: SSEG_09333 (B5HWS1)
  a 1,2-diacyl-sn-glycero-3-phosphate + CTP + H(+) = a CDP-1,2-diacyl-sn-glycerol + diphosphate [RHEA:16229]
